L-valine biosynthesis in Mycobacterium tuberculosis variant bovis AF2122/97

Class: Amino-acid biosynthesis. Proteins placed by automatic annotation (unreviewed entries).

Sub-pathway: L-valine from pyruvate
Step 1 of 4: acetolactate synthase (EC 2.2.1.6). Genes: ilvB2 (BQ2027_MB3499C, A0A1R3Y484), ilvX (BQ2027_MB3539C, A0A1R3Y507)
  2 pyruvate + H(+) = (2S)-2-acetolactate + CO2 [RHEA:25249]
Step 3 of 4: dihydroxy-acid dehydratase (EC 4.2.1.9). Genes: ilvD (BQ2027_MB0195C, A0A679LAI0)
  (2R)-2,3-dihydroxy-3-methylbutanoate = 3-methyl-2-oxobutanoate + H2O [RHEA:24809]
  (2R,3R)-2,3-dihydroxy-3-methylpentanoate = (S)-3-methyl-2-oxopentanoate + H2O [RHEA:27694]
Step 4 of 4: branched-chain-amino-acid transaminase (EC 2.6.1.42). Genes: ilvE (BQ2027_MB2233C, A0A1R3Y0I1)
  L-isoleucine + 2-oxoglutarate = (S)-3-methyl-2-oxopentanoate + L-glutamate [RHEA:24801]
  L-valine + 2-oxoglutarate = 3-methyl-2-oxobutanoate + L-glutamate [RHEA:24813]
  L-leucine + 2-oxoglutarate = 4-methyl-2-oxopentanoate + L-glutamate [RHEA:18321]
